# Cell cycle organisation > mitosis and meiosis > meiotic recombination > DNA strand exchange > RPA presynaptic filament assembly factor complex > component RPA2

Organism: Schrenkiella parvula
Source: MapMan bin assignment (PLAZA 5.0)

Genes assigned to this bin (2):
- Sp4g03490
- Sp3g01980

Identifier: 13.3.5.4.4.2
Parent bin: Cell cycle organisation > mitosis and meiosis > meiotic recombination > DNA strand exchange > RPA presynaptic filament assembly factor complex
